Ribosome 50S subunit in Geobacter metallireducens GS-15

Genome GCF_000012925.1 (Thermodesulfobacteriota); 33 of 33 orthologous groups present.

- RplA, Ribosomal protein L1 (COG0081): GMET_RS03105 (WP_004514632.1, 234 aa)
- RplB, Ribosomal protein L2 (COG0090): GMET_RS18230 (WP_004514240.1, 274 aa)
- RplC, Ribosomal protein L3 (COG0087): GMET_RS03155 (WP_011365699.1, 210 aa)
- RplD, Ribosomal protein L4 (COG0088): GMET_RS03160 (WP_004514238.1, 207 aa)
- RplE, Ribosomal protein L5 (COG0094): GMET_RS03215 (WP_004514248.1, 179 aa)
- RplF, Ribosomal protein L6P/L9E (COG0097): GMET_RS03225 (WP_004514251.1, 179 aa)
- RplI, Ribosomal protein L9 (COG0359): GMET_RS14235 (WP_004514575.1, 148 aa)
- RplJ, Ribosomal protein L10 (COG0244): GMET_RS03110 (WP_004514633.1, 174 aa)
- RplK, Ribosomal protein L11 (COG0080): GMET_RS03100 (WP_004514631.1, 140 aa)
- RplL, Ribosomal protein L7/L12 (COG0222): GMET_RS03115 (WP_004514634.1, 127 aa)
- RplM, Ribosomal protein L13 (COG0102): GMET_RS03030 (WP_004514736.1, 143 aa)
- RplN, Ribosomal protein L14 (COG0093): GMET_RS03205 (WP_004514246.1, 122 aa)
- RplO, Ribosomal protein L15 (COG0200): GMET_RS03245 (WP_011365701.1, 148 aa)
- RplP, Ribosomal protein L16/L10AE (COG0197): GMET_RS03190 (WP_004514243.1, 140 aa)
- RplQ, Ribosomal protein L17 (COG0203): GMET_RS03285 (WP_004514262.1, 178 aa)
- RplR, Ribosomal protein L18 (COG0256): GMET_RS03230 (WP_004514252.1, 121 aa)
- RplS, Ribosomal protein L19 (COG0335): GMET_RS14385 (WP_004514597.1, 118 aa)
- RplT, Ribosomal protein L20 (COG0292): GMET_RS07125 (WP_004511653.1, 117 aa)
- RplU, Ribosomal protein L21 (COG0261): GMET_RS16010 (WP_004512633.1, 102 aa)
- RplV, Ribosomal protein L22 (COG0091): GMET_RS03180 (WP_011365700.1, 110 aa)
- RplW, Ribosomal protein L23 (COG0089): GMET_RS03165 (WP_004514239.1, 94 aa)
- RplX, Ribosomal protein L24 (COG0198): GMET_RS03210 (WP_004514247.1, 108 aa)
- RplY, Ribosomal protein L25 (general stress protein Ctc) (COG1825): GMET_RS14265 (WP_004514569.1, 195 aa)
- RpmA, Ribosomal protein L27 (COG0211): GMET_RS16015 (WP_004512634.1, 85 aa)
- RpmB, Ribosomal protein L28 (COG0227): GMET_RS11710 (WP_004513297.1, 63 aa)
- RpmC, Ribosomal protein L29 (COG0255): GMET_RS03195 (WP_004514244.1, 62 aa)
- RpmD, Ribosomal protein L30/L7E (COG1841): GMET_RS03240 (WP_004514254.1, 59 aa)
- RpmE, Ribosomal protein L31 (COG0254): GMET_RS01880 (WP_004512349.1, 66 aa)
- RpmF, Ribosomal protein L32 (COG0333): GMET_RS08030 (WP_004511468.1, 60 aa)
- RpmG, Ribosomal protein L33 (COG0267): GMET_RS03080 (WP_004514628.1, 49 aa)
- RpmH, Ribosomal protein L34 (COG0230): GMET_RS17880 (WP_004513719.1, 49 aa)
- RpmI, Ribosomal protein L35 (COG0291): GMET_RS07120 (WP_004511654.1, 65 aa)
- RpmJ, Ribosomal protein L36 (COG0257): GMET_RS18240 (WP_011365704.1, 37 aa)
